Heme O biosynthesis in Pararhizobium mangrovi

Class: Porphyrin-containing compound metabolism. Proteins placed by automatic annotation (unreviewed entries).

Sub-pathway: heme O from protoheme
Step 1 of 1: heme o synthase (EC 2.5.1.141). Genes: ctaB (FJU11_09040, A0A506U5H7)
  heme b + (2E,6E)-farnesyl diphosphate + H2O = Fe(II)-heme o + diphosphate [RHEA:28070]
